# Quorum sensing - Lancefieldella parvula
KEGG pathway apv02024
Organism: Lancefieldella parvula (Prokaryotes > Bacteria > Actinomycetota > Lancefieldella)
Projected from a reference pathway through KEGG orthologs, so not all of it need apply to this organism.
Class: Cellular Processes > Cellular community - prokaryotes

## Genes
  Apar_0533: Extracellular ligand-binding receptor [K01999]
  Apar_0534: inner-membrane translocator [K01997]
  Apar_0535: inner-membrane translocator [K01998]
  Apar_0536: ABC transporter related [K01995]
  Apar_0537: ABC transporter related [K01996]
  Apar_0137: transcriptional regulator, Crp/Fnr family [K10914]
  Apar_0837: ABC transporter related [K20344]
  Apar_0955: 4-phytase [K02035]
  Apar_0935: extracellular solute-binding protein family 5 [K02035]
  Apar_0960: extracellular solute-binding protein family 5 [K02035]
  Apar_0934: binding-protein-dependent transport systems inner membrane component [K02033]
  Apar_0958: binding-protein-dependent transport systems inner membrane component [K02034]
  Apar_0933: ABC transporter related [K02031]
  Apar_0957: oligopeptide/dipeptide ABC transporter, ATPase subunit [K02031]
  Apar_0932: ABC transporter related [K02032]
  Apar_0956: oligopeptide/dipeptide ABC transporter, ATPase subunit [K02032]
  Apar_1366: 60 kDa inner membrane insertion protein [K03217]
  Apar_0286: 60 kDa inner membrane insertion protein [K03217]
  Apar_1176: preprotein translocase, SecE subunit [K03073]
  Apar_0921: preprotein translocase, SecG subunit [K03075]
  Apar_1141: preprotein translocase, SecY subunit [K03076]
  Apar_1067: preprotein translocase, YajC subunit [K03210]
  Apar_1290: preprotein translocase, SecA subunit [K03070; EC 7.4.2.8]
  Apar_0850: signal recognition particle-docking protein FtsY [K03110]
  Apar_0849: signal recognition particle protein [K03106; EC 3.6.5.4]
